One subsystem of pAo_draft (panAsp-GEM), a genome-scale metabolic model of Aspergillus oryzae: 9 reactions.

Boundary reactions, cytoplasm, leaves the system: methanol; ethanol; glycerol; erythritol; D-arabinitol; xylitol; galactitol; D-mannitol; D-sorbitol.

Subsystem: Drain reactions (Alcohols)